Cell division > meiotic recombination > DNA strand exchange > RPA presynaptic filament assembly factor complex > component RPA1
Lotus japonicus, MapMan bin assignment (MapMan store resource 543)

Identifier: 13.3.4.4.1
Parent bin: Cell division > meiotic recombination > DNA strand exchange > RPA presynaptic filament assembly factor complex

Genes assigned to this bin (4):
- lotjagi6g1v0226500
- lotjagi4g1v0255200
- lotjagi4g1v0327100
- lotjagi2g1v0343000
